One subsystem of EMBL GEMs Methylobacterium aquaticum MA 22A, a genome-scale metabolic model of Methylobacterium aquaticum MA 22A: 3 reactions and 2 genes.
The model file names no subsystems; reactions are grouped by the subsystem or pathway that their identifiers have in BiGG, VMH, KEGG or MetaCyc, so a group may be only a fragment of its pathway.

reaction | equation | compartment | EC | gene rule | PMID
L-2,3,4,5-tetrahydrodipicolinate N2-acetyltransferase | Acetyl-CoA + H2O + 2,3,4,5-Tetrahydrodipicolinate → Coenzyme A + N-Acetyl-L-2-amino-6-oxopimelate | cytosol | 2.3.1.89 | WP_060847050.1 | -
E N-acetyl-L,L-diaminopimelate aminotransferase | L-Glutamate + N-Acetyl-L-2-amino-6-oxopimelate ⇌ 2-Oxoglutarate + N6-Acetyl-LL-2,6-diaminoheptanedioate | cytosol | 2.6.1.- | WP_060846665.1 | -
N-acetyl-L,L-diaminopimelate deacetylase | H2O + N6-Acetyl-LL-2,6-diaminoheptanedioate ⇌ LL-2,6-Diaminoheptanedioate + Acetate | cytosol | 3.5.1.47 | - | -

Genes: WP_060846665.1, WP_060847050.1

Subsystem: Lysine biosynthesis